Organism: Schrenkiella parvula
Source: MapMan bin assignment (PLAZA 5.0)

Genes assigned to this bin (2):
- Sp5g24250
- Sp7g27800

MapMan bin: Coenzyme metabolism > tetrahydrofolate metabolism > bifunctional dihydropterin diphosphokinase and dihydropteroate synthase
Identifier: 7.5.3
Parent bin: Coenzyme metabolism > tetrahydrofolate metabolism
